Organism: Lysobacter dokdonensis DS-58. Proteins placed by automatic annotation (unreviewed entries).

Member: molybdopterin synthase (EC 2.8.1.12). Genes: LF41_207 (A0A0A2WFI9)
  2 [molybdopterin-synthase sulfur-carrier protein]-C-terminal-Gly-aminoethanethioate + cyclic pyranopterin phosphate + H2O = molybdopterin + 2 [molybdopterin-synthase sulfur-carrier protein]-C-terminal Gly-Gly + 2 H(+) [RHEA:26333]
Member: molybdopterin molybdotransferase (EC 2.10.1.1). Genes: LF41_109 (A0A0A2X1C2)
  adenylyl-molybdopterin + molybdate = Mo-molybdopterin + AMP + H(+) [RHEA:35047]
Member: GTP 3',8-cyclase (EC 4.1.99.22). Genes: moaA (LF41_210, A0A0A2X167)
  GTP + AH2 + S-adenosyl-L-methionine = (8S)-3',8-cyclo-7,8-dihydroguanosine 5'-triphosphate + 5'-deoxyadenosine + L-methionine + A + H(+) [RHEA:49576]
Member: cyclic pyranopterin monophosphate synthase (EC 4.6.1.17). Genes: LF41_209 (A0A0A2WGR3)
  (8S)-3',8-cyclo-7,8-dihydroguanosine 5'-triphosphate = cyclic pyranopterin phosphate + diphosphate [RHEA:49580]
Other members. Genes: LF41_2788 (A0A0A2WIA9)

Pathway: molybdopterin biosynthesis (cofactor biosynthesis) in Lysobacter dokdonensis DS-58.
